Organism: Pseudoruegeria aquimaris. Proteins placed by automatic annotation (unreviewed entries).

Member: phosphogluconate dehydratase (EC 4.2.1.12). Genes: edd (PSA7680_00232, A0A1Y5RAL2)
  6-phospho-D-gluconate = 2-dehydro-3-deoxy-6-phospho-D-gluconate + H2O [RHEA:17277]

Pathway: Entner-Doudoroff pathway (carbohydrate metabolism) in Pseudoruegeria aquimaris.
